RNA biosynthesis > organelle machinery > RNA polymerase activities > plastid-encoded RNA polymerase (PEP) complex > regulatory co-factor components > component TAC16
Phyllostachys edulis, MapMan bin assignment (PLAZA 5.0)

Identifier: 15.6.1.2.3.6
Parent bin: RNA biosynthesis > organelle machinery > RNA polymerase activities > plastid-encoded RNA polymerase (PEP) complex > regulatory co-factor components

Genes assigned to this bin (1):
- PH02Gene41318
